Organism: Musa acuminata
Source: MapMan bin assignment (PLAZA 5.0)

IRE1-bZIP60 pathway (21):
Ma07_g27740, Ma04_g14130, Ma01_g21990, Ma10_g06660, Ma07_g27720, Ma03_g12470, Ma09_g22090, Ma07_g13840, Ma01_g12980, Ma03_g30430, Ma03_g30240, Ma02_g21920, Ma10_g21570, Ma03_g30230, Ma07_g27730, Ma01_g22000, Ma01_g23660, Ma09_g04130, Ma07_g27750, Ma03_g16900, Ma04_g36930

S1P/S2P-bZIP17/28 pathway (7):
Ma05_g09160 Ma11_g23520 Ma10_g01900 Ma03_g26160 Ma06_g07410 Ma09_g21690 Ma02_g19580

MapMan bin: Multi-process regulation > UPR (Unfolded Protein Response) signalling
Identifier: 27.11
Parent bin: Multi-process regulation
Child terms with annotated genes: Multi-process regulation > UPR (Unfolded Protein Response) signalling > IRE1-bZIP60 pathway (21); Multi-process regulation > UPR (Unfolded Protein Response) signalling > S1P/S2P-bZIP17/28 pathway (7)
